Fatty acid biosynthesis in Spirosoma foliorum

Class: Lipid metabolism. Proteins placed by automatic annotation (unreviewed entries).

Member: beta-ketoacyl-[acyl-carrier-protein] synthase III (EC 2.3.1.180). Genes: fabH (H3H32_19705, A0A7G5GN08), fabH (H3H32_30775, A0A7G5GTS0)
  malonyl-[ACP] + acetyl-CoA + H(+) = 3-oxobutanoyl-[ACP] + CO2 + CoA [RHEA:12080]
Member: 3-oxoacyl-[acyl-carrier-protein] reductase (EC 1.1.1.100). Genes: fabG (H3H32_17075, A0A7G5H5T6)
  a (3R)-hydroxyacyl-[ACP] + NADP(+) = a 3-oxoacyl-[ACP] + NADPH + H(+) [RHEA:17397]
Member: beta-ketoacyl-[acyl-carrier-protein] synthase I (EC 2.3.1.41); beta-ketoacyl-[acyl-carrier-protein] synthase II (EC 2.3.1.179). Genes: fabF (H3H32_20610, A0A7G5GNG6), fabF (H3H32_29555, A0A7G5GT47)
  a fatty acyl-[ACP] + malonyl-[ACP] + H(+) = a 3-oxoacyl-[ACP] + holo-[ACP] + CO2 [RHEA:22836]
  (9Z)-hexadecenoyl-[ACP] + malonyl-[ACP] + H(+) = 3-oxo-(11Z)-octadecenoyl-[ACP] + holo-[ACP] + CO2 [RHEA:55040]
Other members. Genes: acpP (H3H32_29550, A0A7G5GT46), accB (H3H32_30765, A0A7G5GTR8)
